Pathway: Glycerolipid metabolism - Drosophila grimshawi
KEGG pathway dgr00561
Organism: Drosophila grimshawi (Eukaryotes > Animals > Insects > Diptera)
Genes are placed on KEGG's reference pathway by orthology. The organism may not use every step.
Class: Metabolism > Lipid metabolism

[Triacylglycerol biosynthesis (module M00089, complete in this genome)]
(1) sn-Glycerol 3-phosphate => 1-Acyl-sn-glycerol 3-phosphate. sn-Glycerol 3-phosphate + Acyl-CoA <=> 1-Acyl-sn-glycerol 3-phosphate + CoA (R00851, EC 2.3.1.15). Catalysed by glycerol-3-phosphate O-acyltransferase 1/2: mino (6564239); glycerol-3-phosphate O-acyltransferase 3/4: Gpat4 (6559355), 6569437.
(2) 1-Acyl-sn-glycerol 3-phosphate => Phosphatidate. Phosphatidate + CoA <=> 1-Acyl-sn-glycerol 3-phosphate + Acyl-CoA (R02241, EC 2.3.1.51). Catalysed by lysophosphatidate acyltransferase: Agpat1 (6565468); lysophosphatidic acid acyltransferase / lysophosphatidylinositol acyltransferase: 6557793, 6558608.
(3) Phosphatidate => 1,2-Diacyl-sn-glycerol. Phosphatidate + H2O <=> 1,2-Diacyl-sn-glycerol + Orthophosphate (R02239, EC 3.1.3.4). Catalysed by phospholipid phosphatase: 6556442, 6558042, 6558092, 6558633, 6558945, 6561146, 6561179; phosphatidate phosphatase LPIN: Lpin (6559373); diacylglycerol diphosphate phosphatase / phosphatidate phosphatase: 6569932.
(4) 1,2-Diacyl-sn-glycerol => Triacylglycerol. Triacylglycerol + CoA <=> 1,2-Diacyl-sn-glycerol + Acyl-CoA (R02251, EC 2.3.1.20). Catalysed by diacylglycerol O-acyltransferase 1: mdy (6566587).

[Further reactions]
* 1-Acylglycerol => Glycerol. 1-Acylglycerol + H2O <=> Glycerol + Fatty acid (R01351, EC 3.1.1.23). Catalysed by abhydrolase domain-containing protein 16A: 6558247.
* Glycerol => sn-Glycerol 3-phosphate. ATP + Glycerol <=> ADP + sn-Glycerol 3-phosphate (R00847, EC 2.7.1.30). Catalysed by glycerol kinase: mri (6557277), Gk1 (6557637), Gk2 (6557854), 6559420.
* 1-Acylglycerol => 1-Acyl-sn-glycerol 3-phosphate. ATP + 1-Acylglycerol <=> ADP + 1-Acyl-sn-glycerol 3-phosphate (R02757, EC 2.7.1.94). Catalysed by acylglycerol kinase: Mulk (6567094).
* 1-Acylglycerol => 1,2-Diacyl-sn-glycerol. Acyl-CoA + 1-Acylglycerol <=> CoA + 1,2-Diacyl-sn-glycerol (R03755, EC 2.3.1.22). Catalysed by 2-acylglycerol O-acyltransferase 2: 6559481; DGAT1/2-independent enzyme synthesizing storage lipids: 6565584.
* 1,2-Diacyl-sn-glycerol => Phosphatidate. ATP + 1,2-Diacyl-sn-glycerol <=> ADP + Phosphatidate (R02240, EC 2.7.1.107). Catalysed by diacylglycerol kinase (ATP): Dgk (6559274), Dgkepsilon (6559931), 6563274, rdgA (6565297), 6567969.
* 1-Acylglycerol => 1,2-Diacyl-sn-glycerol. 2,3-Dehydroacyl-CoA + 1-Acylglycerol <=> CoA + 1,2-Diacyl-sn-glycerol (R03756, EC 2.3.1.22). Catalysed by 2-acylglycerol O-acyltransferase 2: 6559481; DGAT1/2-independent enzyme synthesizing storage lipids: 6565584.
* Glycerol <=> D-Glyceraldehyde. Glycerol + NAD+ <=> D-Glyceraldehyde + NADH + H+ (R01036, EC 1.1.1.21). Catalysed by aldehyde reductase: 6556641, Akr1B (6557866), 6557871, 6557875, 6559822.
* D-Glyceraldehyde <=> D-Glycerate. D-Glyceraldehyde + NAD+ + H2O <=> D-Glycerate + NADH + H+ (R01752, EC 1.2.1.3). Catalysed by aldehyde dehydrogenase (NAD+): 6564138, 6566642, Aldh (6566864); aldehyde dehydrogenase family 7 member A1: Aldh7A1 (6558232).
* D-Glycerate => 2-Phospho-D-glycerate. D-Glycerate + ATP <=> 2-Phospho-D-glycerate + ADP (R08572, EC 2.7.1.165). Catalysed by glycerate 2-kinase: 6561972.
* Glycerol <=> D-Glyceraldehyde. Glycerol + NADP+ <=> D-Glyceraldehyde + NADPH + H+ (R01041, EC 1.1.1.2, 1.1.1.21). Catalysed by alcohol dehydrogenase (NADP+): 6569596; aldehyde reductase: 6556641, Akr1B, 6557871, 6557875, 6559822.

[Modules complete in this genome]
* Triacylglycerol biosynthesis (M00089)
